L-tryptophan biosynthesis in Kingella negevensis

Class: Amino-acid biosynthesis. Proteins placed by automatic annotation (unreviewed entries).

Sub-pathway: L-tryptophan from chorismate
Step 1 of 5: anthranilate synthase (EC 4.1.3.27). Genes: trpE (KEBURONENSIS_00761, A0A238T9J4)
  chorismate + L-glutamine = anthranilate + pyruvate + L-glutamate + H(+) [RHEA:21732]
Step 2 of 5: anthranilate phosphoribosyltransferase (EC 2.4.2.18). Genes: trpD (KEBURONENSIS_01462, A0A238HHT5)
  N-(5-phospho-beta-D-ribosyl)anthranilate + diphosphate = 5-phospho-alpha-D-ribose 1-diphosphate + anthranilate [RHEA:11768]
Step 3 of 5: phosphoribosylanthranilate isomerase (EC 5.3.1.24). Genes: trpF (KEBURONENSIS_00758, A0A238HDS2)
  N-(5-phospho-beta-D-ribosyl)anthranilate = 1-(2-carboxyphenylamino)-1-deoxy-D-ribulose 5-phosphate [RHEA:21540]
Step 4 of 5: indole-3-glycerol-phosphate synthase (EC 4.1.1.48). Genes: trpC (KEBURONENSIS_00759, A0A238T9L1)
  1-(2-carboxyphenylamino)-1-deoxy-D-ribulose 5-phosphate + H(+) = (1S,2R)-1-C-(indol-3-yl)glycerol 3-phosphate + CO2 + H2O [RHEA:23476]
Step 5 of 5: tryptophan synthase (EC 4.2.1.20). Genes: trpA (KEBURONENSIS_00756, A0A238HDT1), trpB (KEBURONENSIS_00757, A0A238T8P6)
  (1S,2R)-1-C-(indol-3-yl)glycerol 3-phosphate + L-serine = D-glyceraldehyde 3-phosphate + L-tryptophan + H2O [RHEA:10532]
